PLEKHG4B: predicted functional interactions
Reactome functional interaction network. Organism: Homo sapiens.

- PLEKHG4B has a predicted functional interaction (classifier score) with ARHGEF40 (0.96).